Chromatin organisation > chromatin structure > DNA bending
Carpinus fangiana, MapMan bin assignment (PLAZA 5.0)

Identifier: 12.1.3
Parent bin: Chromatin organisation > chromatin structure
Child terms with annotated genes: Chromatin organisation > chromatin structure > DNA bending > architectural protein (HMG-B) (8)

Chromatin organisation > chromatin structure > DNA bending > architectural protein (HMG-B) (8):
Cfa001327 Cfa007076 Cfa012835 Cfa014019 Cfa014412 Cfa014913 Cfa016960 Cfa018677
